S-adenosyl-L-methionine biosynthesis in Gossypium trilobum

Class: Amino-acid biosynthesis. Proteins placed by automatic annotation (unreviewed entries).

Sub-pathway: S-adenosyl-L-methionine from L-methionine
Step 1 of 1: methionine adenosyltransferase (EC 2.5.1.6). Genes: Gotri_012875 (A0A7J9DSU6), Gotri_014223 (A0A7J9DW26), Gotri_016720 (A0A7J9E4F4), Gotri_018222 (A0A7J9E8Z1), Gotri_019897 (A0A7J9EEG4), Gotri_007932 (A0A7J9EHR3), Gotri_011645 (A0A7J9EUF5)
  L-methionine + ATP + H2O = S-adenosyl-L-methionine + phosphate + diphosphate [RHEA:21080]

Not placed at a step:
Other members. Genes: Gotri_020910 (A0A7J9DAW5), Gotri_012875 (A0A7J9DS95), Gotri_018222 (A0A7J9E9L3), Gotri_007932 (A0A7J9EHS2)
